Cell wall organisation > hemicellulose > xyloglucan > biosynthesis > 1,2-alpha-fucosyltransferase (FUT)
Musa acuminata, MapMan bin assignment (PLAZA 5.0)

Identifier: 21.2.1.1.4
Parent bin: Cell wall organisation > hemicellulose > xyloglucan > biosynthesis

Genes assigned to this bin (14):
Ma10_g25060, Ma07_g12850, Ma09_g14670, Ma09_g14680, Ma08_g23980, Ma10_g01560, Ma07_g12840, Ma03_g06880, Ma07_g12860, Ma00_g00730, Ma09_g27690, Ma06_g32190, Ma09_g27700, Ma07_g16000
